MapMan bin: Cell cycle organisation > DNA replication > preinitiation > MCM replicative DNA helicase complex > component MCM6
Species: Digitaria exilis
Database: MapMan bin assignment (PLAZA 5.0)
Identifier: 13.2.1.2.5
Parent bin: Cell cycle organisation > DNA replication > preinitiation > MCM replicative DNA helicase complex

Genes assigned to this bin (2):
- Dexi3B01G0006950
- Dexi3A01G0006960
